HEXB
Organism: Homo sapiens

Predicted complexes listed under this subunit:
1. HEXA, HEXB, POFUT1 [hu.MAP3]
2. HEXB, POFUT1, NENF [hu.MAP3]
3. ENTPD5, H6PD, FUCA1, HEXB, GNS, PCYOX1L, PLA2G15, CHCHD5, FBXO6, PPT2 [hu.MAP3]